Biotin metabolism - Pyrobaculum neutrophilum
KEGG pathway tne00780
Organism: Pyrobaculum neutrophilum (Prokaryotes > Archaea > Thermoproteota > Pyrobaculum)
Projected from a reference pathway through KEGG orthologs, so not all of it need apply to this organism.
Class: Metabolism > Metabolism of cofactors and vitamins

Biotin (vitamin H or vitamin B7) is the essential cofactor of biotin-dependent carboxylases, such as pyruvate carboxylase and acetyl-CoA carboxylase. Mammals cannot synthesize biotin, while in bacteria, fungi, and plants it is synthesized from pimelate thioester through different pathways. In E. coli and many organisms, pimelate thioester is derived from malonyl-ACP. The pathway starts with the methylation to malonyl-ACP methyl ester, followed by the fatty acid chain elongation cycle to form pimeloyl-ACP methyl ester, which is then demethylated to form pimeloyl-ACP. Pimeloyl-ACP is converted to biotin through the final four steps in the biotin bicyclic ring assembly, which are conserved among biotin-producing organisms. In B. subtilis, biotin is derived from pimeloyl-ACP formed by oxidative cleavage of long-chain acyl-ACPs. Some bacteria synthesize biotin from pimeloyl-CoA derived from pimelate. Biotin is covalently attached to biotin-dependent carboxylase by biotin protein ligase, also known as holocarboxylase synthase in mammals, to form an active holocarboxylase. After degradation of the biotinylated carboxylase into biocytin, it is further degraded by biotinidase to release free biotin, which is recycled in holocarboxylase synthesis. Biotin is catabolized by beta-oxidation of the valeric acid side chain or oxidation of sulfur in the heterocyclic ring.

## Reactions
- 3-Ketoglutaryl-[acp] methyl ester => 3-Hydroxyglutaryl-[acp] methyl ester. 3-Ketoglutaryl-[acp] methyl ester + NADPH + H+ <=> 3-Hydroxyglutaryl-[acp] methyl ester + NADP+ (R10116, EC 1.1.1.100). Catalysed by 3-oxoacyl-[acyl-carrier protein] reductase: Tneu_0044.
- 3-Ketopimeloyl-[acp] methyl ester => 3-Hydroxypimeloyl-[acp] methyl ester. 3-Ketopimeloyl-[acp] methyl ester + NADPH + H+ <=> 3-Hydroxypimeloyl-[acp] methyl ester + NADP+ (R10120, EC 1.1.1.100). Catalysed by 3-oxoacyl-[acyl-carrier protein] reductase: Tneu_0044.
